A KEGG organism pathway
Organism: Corynebacterium kutscheri (Prokaryotes > Bacteria > Actinomycetota > Corynebacterium)
Genes are placed on KEGG's reference pathway by orthology. The organism may not use every step.

[Reaction sequence 1]
Step 1: L-Glutamate => L-Glutamyl 5-phosphate. ATP + L-Glutamate <=> ADP + L-Glutamyl 5-phosphate (R00239, EC 2.7.2.11). Catalysed by glutamate 5-kinase: proB (UL82_03480).
Step 2: L-Glutamyl 5-phosphate => L-Glutamate 5-semialdehyde. L-Glutamate 5-semialdehyde + Orthophosphate + NADP+ <=> L-Glutamyl 5-phosphate + NADPH + H+ (R03313, EC 1.2.1.41). Catalysed by glutamate-5-semialdehyde dehydrogenase: proA (UL82_03485).
Step 3: L-Glutamate 5-semialdehyde <=> (S)-1-Pyrroline-5-carboxylate. L-Glutamate 5-semialdehyde <=> (S)-1-Pyrroline-5-carboxylate + H2O (R03314). Non-enzymatic.
Step 4: (S)-1-Pyrroline-5-carboxylate <=> L-Proline. L-Proline + NADP+ <=> (S)-1-Pyrroline-5-carboxylate + NADPH + H+ (R01251, EC 1.5.1.2). Catalysed by pyrroline-5-carboxylate reductase: proC (UL82_01225).

[Further reactions]
  L-Arginine <=> Guanidinoacetate. L-Arginine + Glycine <=> L-Ornithine + Guanidinoacetate (R00565, EC 2.1.4.1). Catalysed by glycine amidinotransferase: UL82_00540.
  (S)-1-Pyrroline-5-carboxylate <=> L-Proline. L-Proline + NAD+ <=> (S)-1-Pyrroline-5-carboxylate + NADH + H+ (R01248, EC 1.5.1.2). Catalysed by pyrroline-5-carboxylate reductase: proC.
  4-Aminobutanoate => 4-Guanidinobutanoate. L-Arginine + 4-Aminobutanoate <=> L-Ornithine + 4-Guanidinobutanoate (R01989, EC 2.1.4.1). Catalysed by glycine amidinotransferase: UL82_00540.
  L-1-Pyrroline-3-hydroxy-5-carboxylate => Hydroxyproline. Hydroxyproline + NAD+ <=> L-1-Pyrroline-3-hydroxy-5-carboxylate + NADH + H+ (R03291, EC 1.5.1.2). Catalysed by pyrroline-5-carboxylate reductase: proC.
  L-1-Pyrroline-3-hydroxy-5-carboxylate => Hydroxyproline. Hydroxyproline + NADP+ <=> L-1-Pyrroline-3-hydroxy-5-carboxylate + NADPH + H+ (R03293, EC 1.5.1.2). Catalysed by pyrroline-5-carboxylate reductase: proC.

This pathway is Arginine and proline metabolism - Corynebacterium kutscheri.
KEGG pathway cku00330
Class: Metabolism > Amino acid metabolism

[Modules complete in this genome]
  Proline biosynthesis, glutamate => proline (M00015)
